Adenosylcobalamin biosynthesis in Carnobacterium viridans

Class: Cofactor biosynthesis. Proteins placed by automatic annotation (unreviewed entries).

Sub-pathway: adenosylcobalamin from cob(II)yrinate a,c-diamide
Step 2 of 7: corrinoid adenosyltransferase (EC 2.5.1.17). Genes: SAMN04487752_1118 (A0A1H0YRV1)
  2 cob(II)alamin + reduced [electron-transfer flavoprotein] + 2 ATP = 2 adenosylcob(III)alamin + 2 triphosphate + oxidized [electron-transfer flavoprotein] + 3 H(+) [RHEA:28671]
  2 cob(II)yrinate a,c diamide + reduced [electron-transfer flavoprotein] + 2 ATP = 2 adenosylcob(III)yrinate a,c-diamide + 2 triphosphate + oxidized [electron-transfer flavoprotein] + 3 H(+) [RHEA:11528]
